# Nucleotide metabolism > deoxynucleotides > biosynthesis > thymidylate synthase

Organism: Petunia axillaris
Source: MapMan bin assignment (PLAZA 5.0)

Genes assigned to this bin (2):
- Peaxi162Scf00684g00236
- Peaxi162Scf00286g00232

Identifier: 6.3.1.2
Parent bin: Nucleotide metabolism > deoxynucleotides > biosynthesis
